D-ribose degradation in Acholeplasma brassicae

Class: Carbohydrate metabolism. Proteins placed by automatic annotation (unreviewed entries).

Sub-pathway: D-ribose 5-phosphate from beta-D-ribopyranose
Step 2 of 2: ribokinase (EC 2.7.1.15). Genes: rbsK (BN85301900, U4KMD8)
  D-ribose + ATP = D-ribose 5-phosphate + ADP + H(+) [RHEA:13697]
